AGORA2 Eubacterium rectale ATCC 33656: Butanoate metabolism
Organism: Eubacterium rectale ATCC 33656
6 reactions and 2 genes.

1. acyl-CoA dehydrogenase (butanoyl-CoA)
   crotonoyl-CoA(4-) + H+ + NADH => Butanoyl-CoA + NAD+  (cytosol)
   Genes: 515619.16.peg.669

2. Butyryl-CoA:acetate CoA-transferase, EC 2.8.3.8
   Acetate + Butanoyl-CoA => Acetyl-CoA + Butyrate  (cytosol)

3. Conversion of crotonoyl-CoA to butyryl-CoA by Bcd-Etf complex
   crotonoyl-CoA(4-) + Oxidized ferredoxin + 2 H+ + 2 NADH <=> Butanoyl-CoA + Reduced ferredoxin + 2 NAD+  (cytosol)

4. Ferredoxin:NAD oxidoreductase, generating a proton motive force, EC 1.18.1.3
   Reduced ferredoxin [cytosol] + NAD+ [cytosol] <=> Oxidized ferredoxin [cytosol] + H+ [extracellular space] + NADH [cytosol]

5. acetoacetyl-CoA reductase reversible
   Acetoacetyl-CoA + H+ + NADPH => (S)-3-hydroxybutanoyl-CoA(4-) + NADP+  (cytosol)
   Genes: 515619.16.peg.668

6. (S)-3-Hydroxybutanoyl-coa[c] 3-epimerase, EC 5.1.2.3
   (S)-3-hydroxybutanoyl-CoA(4-) <=> (R)-3-hydroxybutanoyl-CoA(4-)  (cytosol)
   MetaNetX MNXR6494